Organism: Durio zibethinus
Source: MapMan bin assignment (PLAZA 5.0)

Component POP1 (1):
Duzib211G0665

Component RPP30/POP2 (1):
Duzib150G0770

Component RPP38/POP3 (4):
Duzib133G0680, Duzib268G1378, Duzib268G1723, Duzib268G1823

Component RPP29/POP4 (2):
Duzib093G1198, Duzib106G1607

Component RPP14/POP5 (1):
Duzib151G0274

Component RPP25/POP6 or RPP20/POP7 (10):
Duzib052G0878, Duzib093G0742, Duzib116G0085, Duzib132G0106, Duzib133G1154, Duzib138G1339, Duzib187G0979, Duzib211G0515, Duzib248G1066, Duzib264G0057

Component RPP21 (1):
Duzib068G1191

MapMan bin: RNA processing > ribonuclease activities > RNA-dependent RNase P complex
Identifier: 16.6.3
Parent bin: RNA processing > ribonuclease activities
Child terms with annotated genes: RNA processing > ribonuclease activities > RNA-dependent RNase P complex > component POP1 (1); RNA processing > ribonuclease activities > RNA-dependent RNase P complex > component RPP30/POP2 (1); RNA processing > ribonuclease activities > RNA-dependent RNase P complex > component RPP38/POP3 (4); RNA processing > ribonuclease activities > RNA-dependent RNase P complex > component RPP29/POP4 (2); RNA processing > ribonuclease activities > RNA-dependent RNase P complex > component RPP14/POP5 (1); RNA processing > ribonuclease activities > RNA-dependent RNase P complex > component RPP25/POP6 or RPP20/POP7 (10); RNA processing > ribonuclease activities > RNA-dependent RNase P complex > component RPP21 (1)
